A KEGG organism pathway
Organism: Thermoplasma volcanium (Prokaryotes > Archaea > Thermoplasmatota > Thermoplasma)
Genes are placed on KEGG's reference pathway by orthology. The organism may not use every step.

Reaction sequence 1 (genes listed for only part of it)
(1) L-Glutamate => 4-Aminobutanoate. Reaction R00261. No gene is listed for this step.
(2) 4-Aminobutanoate <=> Succinate semialdehyde. 4-Aminobutanoate + 2-Oxoglutarate <=> Succinate semialdehyde + L-Glutamate (R01648, EC 2.6.1.19). Catalysed by 4-aminobutyrate aminotransferase: TVG0025258.
(3) Succinate semialdehyde => Succinate. Succinate semialdehyde + NAD+ + H2O <=> Succinate + NADH + H+ (R00713, EC 1.2.1.16). Catalysed by succinate-semialdehyde dehydrogenase / glutarate-semialdehyde dehydrogenase: TVG1347387. Alternatively: Succinate semialdehyde + NADP+ + H2O <=> Succinate + NADPH + H+ (R00714, EC 1.2.1.16, 1.2.1.79). Catalysed by succinate-semialdehyde dehydrogenase / glutarate-semialdehyde dehydrogenase: TVG1347387.

Further reactions
  Acetyl-CoA <=> Acetoacetyl-CoA. 2 Acetyl-CoA <=> CoA + Acetoacetyl-CoA (R00238, EC 2.3.1.9). Catalysed by acetyl-CoA C-acetyltransferase: TVG0067506, TVG0142182, TVG0643747, TVG1323003.
  Acetoacetyl-CoA + Acetyl-CoA => (S)-3-Hydroxy-3-methylglutaryl-CoA. (S)-3-Hydroxy-3-methylglutaryl-CoA + CoA <=> Acetyl-CoA + H2O + Acetoacetyl-CoA (R01978, EC 2.3.3.10). Catalysed by hydroxymethylglutaryl-CoA synthase: TVG0141026.
  Succinate <=> Fumarate. Quinone + Succinate <=> Hydroquinone + Fumarate (R02164, EC 1.3.5.1). Catalysed by succinate dehydrogenase flavoprotein subunit: TVG0761794; succinate dehydrogenase iron-sulfur subunit: TVG0761062; succinate dehydrogenase cytochrome b subunit: TVG0760633; succinate dehydrogenase membrane anchor subunit: TVG0760262.
  Pyruvate => Acetyl-CoA. 2 Reduced ferredoxin + Acetyl-CoA + CO2 + 2 H+ <=> 2 Oxidized ferredoxin + Pyruvate + CoA (R01196, EC 1.2.7.1, 1.2.7.11). Catalysed by pyruvate ferredoxin oxidoreductase alpha subunit: TVG0871982; pyruvate ferredoxin oxidoreductase delta subunit: TVG0870807; pyruvate ferredoxin oxidoreductase gamma subunit: TVG0870514; 2-oxoglutarate/2-oxoacid ferredoxin oxidoreductase subunit alpha: TVG0881751, TVG1406112; 2-oxoglutarate/2-oxoacid ferredoxin oxidoreductase subunit beta: TVG0882664, TVG1405258.
  (S)-3-Hydroxybutanoyl-CoA <=> Acetoacetyl-CoA. (S)-3-Hydroxybutanoyl-CoA + NADP+ <=> Acetoacetyl-CoA + NADPH + H+ (R01976, EC 1.1.1.157). Catalysed by 3-hydroxybutyryl-CoA dehydrogenase: TVG0862758, TVG1148597.

Compounds on the reference map, across all species
Pyruvate; Acetyl-CoA; L-Glutamate; 2-Oxoglutarate; Succinate; Succinyl-CoA; Fumarate; Methanol; Butanoyl-CoA; Acetoacetate; Acetone; Succinate semialdehyde; Butanoic acid; Acetoacetyl-CoA; 4-Aminobutanoate; (S)-3-Hydroxy-3-methylglutaryl-CoA; (R)-Malate; Diacetyl; (R)-Acetoin; Crotonoyl-CoA; 4-Hydroxybutanoic acid; (R)-3-Hydroxybutanoate; (S)-3-Hydroxybutanoyl-CoA; Maleic acid; Butanal; (S)-Acetoin; Propan-2-ol; Vinylacetyl-CoA; Glutaconyl-1-CoA; Butanoylphosphate; 2-Hydroxyglutarate; (R,R)-Butane-2,3-diol; (S,S)-Butane-2,3-diol; 2-Hydroxyglutaryl-CoA; (R)-3-Hydroxybutanoyl-CoA; (R)-3-((R)-3-Hydroxybutanoyloxy)butanoate; (S)-2-Acetolactate; 1-Butanol; Poly-beta-hydroxybutyrate; 3-Butynoate; 3-Butyn-1-al; 3-Butyn-1-ol; 4-Hydroxybutyryl-CoA; Methyl acetate; meso-2,3-Butanediol; Propane; Butane

Name of this pathway: Butanoate metabolism - Thermoplasma volcanium
KEGG pathway tvo00650
Class: Metabolism > Carbohydrate metabolism

Related pathways
  Glycolysis / Gluconeogenesis; Citrate cycle (TCA cycle); Alanine, aspartate and glutamate metabolism; Arginine and proline metabolism; Pyruvate metabolism; Vitamin B6 metabolism
